# RNA biosynthesis > transcriptional regulation > C2C2 transcription factor superfamily > transcription factor (DOF)

Organism: Cucumis sativus L.
Source: MapMan bin assignment (PLAZA 5.0)

Genes assigned to this bin (35):
- CsaV3_6G042990
- CsaV3_3G038020
- CsaV3_3G043990
- CsaV3_3G040560
- CsaV3_5G032810
- CsaV3_5G026530
- CsaV3_1G033350
- CsaV3_6G042890
- CsaV3_6G050890
- CsaV3_5G001790
- CsaV3_6G050220
- CsaV3_3G019680
- CsaV3_3G006960
- CsaV3_6G050230
- CsaV3_1G002390
- CsaV3_1G005540
- CsaV3_6G021510
- CsaV3_5G008060
- CsaV3_6G044850
- CsaV3_5G000300
- CsaV3_4G024860
- CsaV3_1G034070
- CsaV3_6G049930
- CsaV3_6G030900
- CsaV3_3G034960
- CsaV3_6G008520
- CsaV3_3G041310
- CsaV3_3G007900
- CsaV3_1G012420
- CsaV3_1G008490
- CsaV3_1G013100
- CsaV3_6G016970
- CsaV3_1G003320
- CsaV3_1G012430
- CsaV3_2G028270

Identifier: 15.5.1.5
Parent bin: RNA biosynthesis > transcriptional regulation > C2C2 transcription factor superfamily
